Organism: Calditerrivibrio nitroreducens DSM 19672. Proteins placed by automatic annotation (unreviewed entries).

Sub-pathway: L-homoserine from L-aspartate
Step 1 of 3: aspartate kinase (EC 2.7.2.4). Genes: Calni_0869 (E4TH86)
  L-aspartate + ATP = 4-phospho-L-aspartate + ADP [RHEA:23776]
Step 2 of 3: aspartate-semialdehyde dehydrogenase (EC 1.2.1.11). Genes: asd (Calni_0996, E4THX7)
  L-aspartate 4-semialdehyde + phosphate + NADP(+) = 4-phospho-L-aspartate + NADPH + H(+) [RHEA:24284]
Step 3 of 3: homoserine dehydrogenase (EC 1.1.1.3). Genes: Calni_0867 (E4TH84)
  L-homoserine + NADP(+) = L-aspartate 4-semialdehyde + NADPH + H(+) [RHEA:15761]

Sub-pathway: L-methionine from L-homocysteine (MetH route)
Step 1 of 1: methionine synthase (EC 2.1.1.13). Genes: Calni_0247 (E4TJJ8)
  (6S)-5-methyl-5,6,7,8-tetrahydrofolate + L-homocysteine = (6S)-5,6,7,8-tetrahydrofolate + L-methionine [RHEA:11172]

Sub-pathway: O-acetyl-L-homoserine from L-homoserine
Step 1 of 1: homoserine O-acetyltransferase (EC 2.3.1.31). Genes: metXA (Calni_1398, E4TK30)
  L-homoserine + acetyl-CoA = O-acetyl-L-homoserine + CoA [RHEA:13701]

Pathway: L-methionine biosynthesis via de novo pathway (amino-acid biosynthesis) in Calditerrivibrio nitroreducens DSM 19672.
